Organism: Marchantia polymorpha
Source: MapMan bin assignment (MapMan store resource 538)

Genes assigned to this bin (1):
- mapoly0015s0091

MapMan bin: Cellular respiration > oxidative phosphorylation > cytochrome c reductase complex > Rieske iron-sulphur component UCR1
Identifier: 2.4.3.4
Parent bin: Cellular respiration > oxidative phosphorylation > cytochrome c reductase complex
